TFDP1: predicted functional interactions
Reactome functional interaction network. Organism: Homo sapiens.

TFDP1 has a predicted functional interaction (classifier score) with CDK1 (0.92), DVL1 (0.91), KLF12 (0.89).